# Protein modification

Organism: Eragrostis curvula
Source: MapMan bin assignment (PLAZA 5.0)

Protein modification > glycosylation (104):
EJB05_21649, EJB05_45964, EJB05_05910, EJB05_06787, EJB05_28219, EJB05_11628, EJB05_51500, EJB05_50577, EJB05_56245, EJB05_12528, EJB05_18011, EJB05_45225, EJB05_12966, EJB05_45559, EJB05_38852, EJB05_03964, EJB05_13504, EJB05_17976, EJB05_12799, EJB05_09323, EJB05_45069, EJB05_48730, EJB05_35493, EJB05_51505, EJB05_38505,
EJB05_35344, EJB05_45971, EJB05_07512, EJB05_07533, EJB05_21736, EJB05_12965, EJB05_08157, EJB05_18380, EJB05_24704, EJB05_32395, EJB05_13499, EJB05_10714, EJB05_46727, EJB05_31254, EJB05_17922, EJB05_57823, EJB05_00346, EJB05_06001, EJB05_53006, EJB05_12793, EJB05_39625, EJB05_34317, EJB05_55981, EJB05_50542, EJB05_03961,
EJB05_14811, EJB05_52171, EJB05_18133, EJB05_45203, EJB05_53924, EJB05_17008, EJB05_03812, EJB05_17007, EJB05_21124, EJB05_39386, EJB05_40127, EJB05_47639, EJB05_06280, EJB05_50254, EJB05_12040, EJB05_56728, EJB05_17919, EJB05_47830, EJB05_45195, EJB05_12797, EJB05_06265, EJB05_17967, EJB05_09344, EJB05_32334, EJB05_54345,
EJB05_14846, EJB05_42170, EJB05_08490, EJB05_48339, EJB05_48395, EJB05_07687, EJB05_05082, EJB05_34316, EJB05_39521, EJB05_25285, EJB05_00735, EJB05_49263, EJB05_11514, EJB05_09971, EJB05_49517, EJB05_19594, EJB05_36777, EJB05_19388, EJB05_54346, EJB05_45458, EJB05_08509, EJB05_32544, EJB05_05843, EJB05_35527, EJB05_02231,
EJB05_28198, EJB05_52866, EJB05_07821, EJB05_04258

Protein modification > methylation (6):
EJB05_09208 EJB05_46632 EJB05_46346 EJB05_39411 EJB05_09219 EJB05_53346

Protein modification > targeting peptide maturation (52):
EJB05_17548, EJB05_46056, EJB05_31770, EJB05_36738, EJB05_31669, EJB05_26974, EJB05_39250, EJB05_31759, EJB05_42015, EJB05_01788, EJB05_37757, EJB05_47144, EJB05_28135, EJB05_38973, EJB05_19234, EJB05_40859, EJB05_17981, EJB05_25215, EJB05_19108, EJB05_04306, EJB05_43940, EJB05_32901, EJB05_57629, EJB05_18955, EJB05_45022,
EJB05_17626, EJB05_52843, EJB05_18839, EJB05_31064, EJB05_19957, EJB05_39063, EJB05_18897, EJB05_41616, EJB05_47632, EJB05_42643, EJB05_50134, EJB05_35291, EJB05_17243, EJB05_43277, EJB05_05856, EJB05_24916, EJB05_24357, EJB05_20130, EJB05_55603, EJB05_19153, EJB05_08017, EJB05_01059, EJB05_07570, EJB05_17051, EJB05_50259,
EJB05_53697, EJB05_39035

Protein modification > cysteine disulfide formation (20):
EJB05_04700 EJB05_30602 EJB05_25547 EJB05_07327 EJB05_08138 EJB05_36561 EJB05_33556 EJB05_37904 EJB05_28833 EJB05_07046 EJB05_51474 EJB05_43266 EJB05_55886 EJB05_30610 EJB05_21293 EJB05_52558 EJB05_07619 EJB05_46057 EJB05_21371 EJB05_21324

Protein modification > protein folding (52):
EJB05_02237, EJB05_03890, EJB05_04726, EJB05_04940, EJB05_06478, EJB05_07656, EJB05_10473, EJB05_11153, EJB05_11758, EJB05_11771, EJB05_12483, EJB05_14744, EJB05_15387, EJB05_16075, EJB05_17973, EJB05_18739, EJB05_20047, EJB05_20126, EJB05_20139, EJB05_21650, EJB05_24495, EJB05_24718, EJB05_25487, EJB05_29536, EJB05_29558,
EJB05_32445, EJB05_34551, EJB05_35837, EJB05_37232, EJB05_37749, EJB05_40028, EJB05_41026, EJB05_41028, EJB05_41916, EJB05_42987, EJB05_43644, EJB05_43702, EJB05_44176, EJB05_44759, EJB05_45026, EJB05_45054, EJB05_45681, EJB05_46497, EJB05_46985, EJB05_47634, EJB05_47920, EJB05_48119, EJB05_49576, EJB05_51284, EJB05_53007,
EJB05_57257, EJB05_58095

Protein modification > acetylation (16):
EJB05_39799, EJB05_20256, EJB05_05037, EJB05_20235, EJB05_27048, EJB05_19368, EJB05_19597, EJB05_19328, EJB05_17815, EJB05_34993, EJB05_17845, EJB05_16379, EJB05_05020, EJB05_51142, EJB05_19307, EJB05_54631

Protein modification > lipidation (46):
EJB05_00630, EJB05_04119, EJB05_08167, EJB05_12122, EJB05_13123, EJB05_16553, EJB05_17052, EJB05_17273, EJB05_17391, EJB05_18040, EJB05_19579, EJB05_20723, EJB05_21101, EJB05_21102, EJB05_21418, EJB05_24894, EJB05_27228, EJB05_31329, EJB05_31542, EJB05_31574, EJB05_32094, EJB05_32095, EJB05_32096, EJB05_33426, EJB05_34692,
EJB05_39096, EJB05_39112, EJB05_40172, EJB05_40178, EJB05_40183, EJB05_40190, EJB05_40321, EJB05_40501, EJB05_41702, EJB05_42374, EJB05_42387, EJB05_43982, EJB05_44062, EJB05_44942, EJB05_44944, EJB05_52277, EJB05_52521, EJB05_54551, EJB05_54879, EJB05_55769, EJB05_57334

Protein modification > phosphorylation (1378):
EJB05_00014, EJB05_00021, EJB05_00078, EJB05_00079, EJB05_00238, EJB05_00240, EJB05_00250, EJB05_00273, EJB05_00293, EJB05_00331, EJB05_00332, EJB05_00378, EJB05_00423, EJB05_00471, EJB05_00481, EJB05_00495, EJB05_00499, EJB05_00514, EJB05_00527, EJB05_00563, EJB05_00652, EJB05_00706, EJB05_00707, EJB05_00708, EJB05_00827,
EJB05_00850, EJB05_00963, EJB05_01013, EJB05_01015, EJB05_01017, EJB05_01018, EJB05_01025, EJB05_01028, EJB05_01064, EJB05_01091, EJB05_01167, EJB05_01398, EJB05_01503, EJB05_01516, EJB05_01537, EJB05_01538, EJB05_01544, EJB05_01620, EJB05_01621, EJB05_01647, EJB05_01720, EJB05_01775, EJB05_01993, EJB05_02015, EJB05_02032,
EJB05_02115, EJB05_02238, EJB05_02326, EJB05_02339, EJB05_02340, EJB05_02372, EJB05_02376, EJB05_02385, EJB05_02432, EJB05_02471, EJB05_02488, EJB05_02549, EJB05_02619, EJB05_02660, EJB05_02767, EJB05_02827, EJB05_02886, EJB05_02938, EJB05_02953, EJB05_02978, EJB05_02987, EJB05_02996, EJB05_03064, EJB05_03323, EJB05_03471,
EJB05_03520, EJB05_03538, EJB05_03582, EJB05_03658, EJB05_03694, EJB05_03717, EJB05_03763, EJB05_03769, EJB05_03786, EJB05_03810, EJB05_03814, EJB05_03872, EJB05_03914, EJB05_03951, EJB05_03987, EJB05_04097, EJB05_04107, EJB05_04140, EJB05_04220, EJB05_04233, EJB05_04248, EJB05_04319, EJB05_04320, EJB05_04326, EJB05_04331,
EJB05_04341, EJB05_04355, EJB05_04369, EJB05_04382, EJB05_04395, EJB05_04418, EJB05_04436, EJB05_04469, EJB05_04492, EJB05_04511, EJB05_04784, EJB05_04802, EJB05_04830, EJB05_04866, EJB05_04884, EJB05_04885, EJB05_04886, EJB05_04887, EJB05_04890, EJB05_04892, EJB05_04893, EJB05_04909, EJB05_04917, EJB05_04956, EJB05_04961,
EJB05_04962, EJB05_04963, EJB05_04965, EJB05_04973, EJB05_05133, EJB05_05188, EJB05_05422, EJB05_05542, EJB05_05549, EJB05_05550, EJB05_05646, EJB05_05651, EJB05_05667, EJB05_05927, EJB05_06075, EJB05_06076, EJB05_06133, EJB05_06196, EJB05_06202, EJB05_06213, EJB05_06226, EJB05_06231, EJB05_06252, EJB05_06327, EJB05_06360,
EJB05_06366, EJB05_06436, EJB05_06487, EJB05_06608, EJB05_06618, EJB05_06720, EJB05_06733, EJB05_06734, EJB05_06755, EJB05_06760, EJB05_06770, EJB05_06779, EJB05_06792, EJB05_06847, EJB05_06851, EJB05_06857, EJB05_06948, EJB05_06994, EJB05_06997, EJB05_07003, EJB05_07023, EJB05_07039, EJB05_07063, EJB05_07076, EJB05_07180,
EJB05_07184, EJB05_07214, EJB05_07219, EJB05_07226, EJB05_07238, EJB05_07258, EJB05_07420, EJB05_07474, EJB05_07494, EJB05_07497, EJB05_07498, EJB05_07499, EJB05_07500, EJB05_07503, EJB05_07621, EJB05_07795, EJB05_07880, EJB05_07897, EJB05_08015, EJB05_08024, EJB05_08097, EJB05_08124, EJB05_08136, EJB05_08139, EJB05_08150,
EJB05_08166, EJB05_08177, EJB05_08181, EJB05_08214, EJB05_08227, EJB05_08255, EJB05_08276, EJB05_08526, EJB05_08527, EJB05_08528, EJB05_08580, EJB05_08587, EJB05_08601, EJB05_08605, EJB05_08689, EJB05_08700, EJB05_08710, EJB05_08732, EJB05_08745, EJB05_08776, EJB05_08796, EJB05_08881, EJB05_08882, EJB05_09279, EJB05_09303,
EJB05_09437, EJB05_09444, EJB05_09761, EJB05_09770, EJB05_09892, EJB05_09937, EJB05_09941, EJB05_10004, EJB05_10039, EJB05_10047, EJB05_10086, EJB05_10186, EJB05_10201, EJB05_10335, EJB05_10375, EJB05_10377, EJB05_10409, EJB05_10415, EJB05_10420, EJB05_10454, EJB05_10456, EJB05_10479, EJB05_10656, EJB05_10890, EJB05_10919,
EJB05_10933, EJB05_10943, EJB05_10967, EJB05_10978, EJB05_11004, EJB05_11056, EJB05_11154, EJB05_11212, EJB05_11220, EJB05_11227, EJB05_11254, EJB05_11311, EJB05_11437, EJB05_11439, EJB05_11460, EJB05_11474, EJB05_11551, EJB05_11586, EJB05_11623, EJB05_11660, EJB05_11738, EJB05_11747, EJB05_11751, EJB05_11752, EJB05_11806,
EJB05_11851, EJB05_11863, EJB05_11890, EJB05_12027, EJB05_12032, EJB05_12036, EJB05_12048, EJB05_12049, EJB05_12051, EJB05_12060, EJB05_12061, EJB05_12066, EJB05_12069, EJB05_12070, EJB05_12074, EJB05_12101, EJB05_12242, EJB05_12257, EJB05_12268, EJB05_12290, EJB05_12295, EJB05_12322, EJB05_12383, EJB05_12395, EJB05_12398,
EJB05_12448, EJB05_12475, EJB05_12736, EJB05_12740, EJB05_12778, EJB05_12828, EJB05_12858, EJB05_12881, EJB05_12908, EJB05_12921, EJB05_12939, EJB05_13029, EJB05_13037, EJB05_13112, EJB05_13236, EJB05_13249, EJB05_13409, EJB05_13444, EJB05_13527, EJB05_13545, EJB05_13589, EJB05_13600, EJB05_13677, EJB05_13739, EJB05_13746,
EJB05_13760, EJB05_13876, EJB05_13922, EJB05_14345, EJB05_14466, EJB05_14467, EJB05_14468, EJB05_14540, EJB05_14549, EJB05_14561, EJB05_14582, EJB05_14590, EJB05_14592, EJB05_14595, EJB05_14596, EJB05_14597, EJB05_14661, EJB05_14673, EJB05_14880, EJB05_14948, EJB05_15001, EJB05_15078, EJB05_15108, EJB05_15138, EJB05_15161,
EJB05_15165, EJB05_15167, EJB05_15255, EJB05_15318, EJB05_15403, EJB05_15430, EJB05_15497, EJB05_15653, EJB05_15654, EJB05_15812, EJB05_15828, EJB05_15835, EJB05_15862, EJB05_15934, EJB05_15960, EJB05_16001, EJB05_16038, EJB05_16059, EJB05_16070, EJB05_16081, EJB05_16113, EJB05_16120, EJB05_16151, EJB05_16177, EJB05_16195,
EJB05_16266, EJB05_16270, EJB05_16283, EJB05_16373, EJB05_16409, EJB05_16435, EJB05_16460, EJB05_16691, EJB05_16721, EJB05_16810, EJB05_16827, EJB05_16902, EJB05_16994, EJB05_17012, EJB05_17026, EJB05_17037, EJB05_17126, EJB05_17147, EJB05_17241, EJB05_17274, EJB05_17389, EJB05_17459, EJB05_17527, EJB05_17534, EJB05_17537,
EJB05_17707, EJB05_17717, EJB05_17723, EJB05_17724, EJB05_17727, EJB05_17782, EJB05_17787, EJB05_17813, EJB05_17836, EJB05_17859, EJB05_17903, EJB05_17913, EJB05_18048, EJB05_18149, EJB05_18159, EJB05_18249, EJB05_18260, EJB05_18272, EJB05_18302, EJB05_18337, EJB05_18377, EJB05_18408, EJB05_18542, EJB05_18543, EJB05_18554,
EJB05_18590, EJB05_18654, EJB05_18657, EJB05_18660, EJB05_18692, EJB05_18823, EJB05_18900, EJB05_19015, EJB05_19036, EJB05_19075, EJB05_19158, EJB05_19177, EJB05_19191, EJB05_19208, EJB05_19267, EJB05_19279, EJB05_19285, EJB05_19286, EJB05_19288, EJB05_19289, EJB05_19300, EJB05_19386, EJB05_19392, EJB05_19400, EJB05_19437,
EJB05_19466, EJB05_19482, EJB05_19536, EJB05_19541, EJB05_19574, EJB05_19582, EJB05_19634, EJB05_19656, EJB05_19725, EJB05_19790, EJB05_19797, EJB05_19827, EJB05_20001, EJB05_20012, EJB05_20197, EJB05_20208, EJB05_20211, EJB05_20228, EJB05_20246, EJB05_20250, EJB05_20316, EJB05_20324, EJB05_20341, EJB05_20355, EJB05_20362,
EJB05_20392, EJB05_20412, EJB05_20547, EJB05_20614, EJB05_20629, EJB05_20658, EJB05_20661, EJB05_20664, EJB05_20684, EJB05_20687, EJB05_20718, EJB05_20720, EJB05_20732, EJB05_20742, EJB05_20769, EJB05_20783, EJB05_20795, EJB05_20813, EJB05_20824, EJB05_20886, EJB05_20946, EJB05_20988, EJB05_21033, EJB05_21041, EJB05_21047,
EJB05_21058, EJB05_21130, EJB05_21135, EJB05_21181, EJB05_21195, EJB05_21258, EJB05_21290, EJB05_21336, EJB05_21345, EJB05_21351, EJB05_21357, EJB05_21541, EJB05_21655, EJB05_21661, EJB05_21701, EJB05_22001, EJB05_22005, EJB05_22015, EJB05_22037, EJB05_22171, EJB05_22196, EJB05_22252, EJB05_22548, EJB05_22603, EJB05_22604,
EJB05_22607, EJB05_22645, EJB05_22653, EJB05_22674, EJB05_22784, EJB05_23015, EJB05_23021, EJB05_23071, EJB05_23093, EJB05_23135, EJB05_23294, EJB05_23349, EJB05_23353, EJB05_23359, EJB05_23483, EJB05_23486, EJB05_23493, EJB05_23539, EJB05_23548, EJB05_23583, EJB05_23585, EJB05_23614, EJB05_23671, EJB05_23701, EJB05_23712,
EJB05_23720, EJB05_23754, EJB05_24042, EJB05_24058, EJB05_24067, EJB05_24074, EJB05_24077, EJB05_24080, EJB05_24104, EJB05_24123, EJB05_24223, EJB05_24238, EJB05_24242, EJB05_24246, EJB05_24270, EJB05_24284, EJB05_24294, EJB05_24296, EJB05_24352, EJB05_24397, EJB05_24421, EJB05_24552, EJB05_24562, EJB05_24584, EJB05_24595,
EJB05_24635, EJB05_24640, EJB05_24647, EJB05_24661, EJB05_24684, EJB05_24689, EJB05_24811, EJB05_24813, EJB05_24825, EJB05_24827, EJB05_24871, EJB05_24880, EJB05_24893, EJB05_24913, EJB05_24954, EJB05_24984, EJB05_24986, EJB05_24998, EJB05_24999, EJB05_25022, EJB05_25102, EJB05_25228, EJB05_25237, EJB05_25257, EJB05_25277,
EJB05_25320, EJB05_25321, EJB05_25390, EJB05_25419, EJB05_25472, EJB05_25485, EJB05_25507, EJB05_25649, EJB05_25735, EJB05_25740, EJB05_25805, EJB05_25809, EJB05_25825, EJB05_25836, EJB05_25868, EJB05_25932, EJB05_25986, EJB05_26333, EJB05_26530, EJB05_26752, EJB05_26757, EJB05_26758, EJB05_26945, EJB05_27213, EJB05_27229,
EJB05_27271, EJB05_27287, EJB05_27304, EJB05_27317, EJB05_27537, EJB05_27547, EJB05_27646, EJB05_27726, EJB05_27834, EJB05_28087, EJB05_28090, EJB05_28170, EJB05_28213, EJB05_28220, EJB05_28259, EJB05_28264, EJB05_28328, EJB05_28351, EJB05_28389, EJB05_28419, EJB05_28426, EJB05_28453, EJB05_28507, EJB05_28564, EJB05_28597,
EJB05_28598, EJB05_28604, EJB05_28611, EJB05_28620, EJB05_28688, EJB05_28695, EJB05_28696, EJB05_28697, EJB05_28783, EJB05_28807, EJB05_28912, EJB05_29127, EJB05_29133, EJB05_29144, EJB05_29164, EJB05_29189, EJB05_29240, EJB05_29250, EJB05_29302, EJB05_29328, EJB05_29335, EJB05_29346, EJB05_29360, EJB05_29379, EJB05_29382,
EJB05_29387, EJB05_29395, EJB05_29397, EJB05_29399, EJB05_29400, EJB05_29402, EJB05_29490, EJB05_29674, EJB05_29676, EJB05_29689, EJB05_29787, EJB05_29825, EJB05_29839, EJB05_29933, EJB05_29973, EJB05_30013, EJB05_30073, EJB05_30120, EJB05_30137, EJB05_30167, EJB05_30203, EJB05_30291, EJB05_30296, EJB05_30352, EJB05_30373,
EJB05_30479, EJB05_30498, EJB05_30502, EJB05_30574, EJB05_30577, EJB05_30625, EJB05_30720, EJB05_30722, EJB05_30736, EJB05_30763, EJB05_30813, EJB05_30815, EJB05_30824, EJB05_30826, EJB05_30831, EJB05_30832, EJB05_30842, EJB05_30927, EJB05_30934, EJB05_30953, EJB05_30987, EJB05_31015, EJB05_31047, EJB05_31087, EJB05_31091,
EJB05_31166, EJB05_31252, EJB05_31414, EJB05_31424, EJB05_31515, EJB05_31729, EJB05_31731, EJB05_31783, EJB05_31929, EJB05_31968, EJB05_32015, EJB05_32080, EJB05_32165, EJB05_32166, EJB05_32473, EJB05_32478, EJB05_32479, EJB05_32483, EJB05_32510, EJB05_32521, EJB05_32524, EJB05_32536, EJB05_32548, EJB05_32664, EJB05_32694,
EJB05_32726, EJB05_32755, EJB05_32774, EJB05_32893, EJB05_32900, EJB05_32911, EJB05_32914, EJB05_32939, EJB05_32981, EJB05_33001, EJB05_33003, EJB05_33010, EJB05_33040, EJB05_33044, EJB05_33054, EJB05_33059, EJB05_33150, EJB05_33241, EJB05_33277, EJB05_33305, EJB05_33344, EJB05_33366, EJB05_33533, EJB05_33583, EJB05_33609,
EJB05_33746, EJB05_33764, EJB05_33814, EJB05_33868, EJB05_33896, EJB05_33947, EJB05_33958, EJB05_34028, EJB05_34036, EJB05_34089, EJB05_34093, EJB05_34113, EJB05_34164, EJB05_34168, EJB05_34170, EJB05_34300, EJB05_34313, EJB05_34314, EJB05_34336, EJB05_34452, EJB05_34541, EJB05_34685, EJB05_34781, EJB05_34836, EJB05_34837,
EJB05_34839, EJB05_34900, EJB05_34901, EJB05_34911, EJB05_34927, EJB05_34928, EJB05_34929, EJB05_34946, EJB05_34947, EJB05_35033, EJB05_35172, EJB05_35174, EJB05_35225, EJB05_35238, EJB05_35243, EJB05_35287, EJB05_35301, EJB05_35381, EJB05_35389, EJB05_35429, EJB05_35530, EJB05_35662, EJB05_35727, EJB05_35743, EJB05_35901,
EJB05_35918, EJB05_35919, EJB05_35996, EJB05_36019, EJB05_36023, EJB05_36044, EJB05_36050, EJB05_36063, EJB05_36075, EJB05_36077, EJB05_36082, EJB05_36095, EJB05_36100, EJB05_36127, EJB05_36131, EJB05_36135, EJB05_36152, EJB05_36154, EJB05_36160, EJB05_36163, EJB05_36169, EJB05_36170, EJB05_36179, EJB05_36183, EJB05_36237,
EJB05_36243, EJB05_36287, EJB05_36294, EJB05_36303, EJB05_36326, EJB05_36392, EJB05_36416, EJB05_36419, EJB05_36421, EJB05_36492, EJB05_36532, EJB05_36533, EJB05_36573, EJB05_36589, EJB05_36603, EJB05_36651, EJB05_36691, EJB05_36787, EJB05_36844, EJB05_36845, EJB05_36858, EJB05_36889, EJB05_37021, EJB05_37102, EJB05_37240,
EJB05_37321, EJB05_37388, EJB05_37411, EJB05_37418, EJB05_37567, EJB05_37653, EJB05_37735, EJB05_37791, EJB05_37818, EJB05_37895, EJB05_37913, EJB05_37954, EJB05_37969, EJB05_38128, EJB05_38154, EJB05_38178, EJB05_38319, EJB05_38396, EJB05_38511, EJB05_38518, EJB05_38570, EJB05_38612, EJB05_38659, EJB05_38701, EJB05_38716,
EJB05_38719, EJB05_38722, EJB05_38724, EJB05_38730, EJB05_38735, EJB05_38745, EJB05_38753, EJB05_38828, EJB05_38844, EJB05_38845, EJB05_38986, EJB05_38999, EJB05_39157, EJB05_39246, EJB05_39279, EJB05_39318, EJB05_39344, EJB05_39350, EJB05_39355, EJB05_39361, EJB05_39405, EJB05_39500, EJB05_39552, EJB05_39568, EJB05_39574,
EJB05_39777, EJB05_39778, EJB05_39780, EJB05_39781, EJB05_39786, EJB05_39787, EJB05_39788, EJB05_39789, EJB05_39790, EJB05_39809, EJB05_39830, EJB05_39837, EJB05_39956, EJB05_39966, EJB05_39969, EJB05_39995, EJB05_40101, EJB05_40223, EJB05_40234, EJB05_40251, EJB05_40271, EJB05_40275, EJB05_40282, EJB05_40605, EJB05_40719,
EJB05_40721, EJB05_40756, EJB05_40757, EJB05_40758, EJB05_40835, EJB05_40892, EJB05_40930, EJB05_40978, EJB05_41007, EJB05_41021, EJB05_41052, EJB05_41078, EJB05_41090, EJB05_41106, EJB05_41118, EJB05_41167, EJB05_41171, EJB05_41176, EJB05_41288, EJB05_41376, EJB05_41392, EJB05_41399, EJB05_41402, EJB05_41440, EJB05_41488,
EJB05_41504, EJB05_41640, EJB05_41645, EJB05_41653, EJB05_41660, EJB05_41709, EJB05_41751, EJB05_41787, EJB05_41845, EJB05_41847, EJB05_42035, EJB05_42047, EJB05_42054, EJB05_42069, EJB05_42161, EJB05_42255, EJB05_42368, EJB05_42381, EJB05_42427, EJB05_42580, EJB05_42635, EJB05_42656, EJB05_42660, EJB05_42673, EJB05_42674,
EJB05_42677, EJB05_42678, EJB05_42691, EJB05_42712, EJB05_42818, EJB05_42820, EJB05_42850, EJB05_42858, EJB05_42904, EJB05_42978, EJB05_42993, EJB05_43034, EJB05_43327, EJB05_43394, EJB05_43404, EJB05_43435, EJB05_43660, EJB05_43736, EJB05_43821, EJB05_43822, EJB05_43823, EJB05_43824, EJB05_43825, EJB05_43826, EJB05_43828,
EJB05_43837, EJB05_43845, EJB05_43848, EJB05_43850, EJB05_43856, EJB05_43858, EJB05_43859, EJB05_43861, EJB05_43865, EJB05_43867, EJB05_43870, EJB05_43871, EJB05_43888, EJB05_43959, EJB05_44003, EJB05_44004, EJB05_44007, EJB05_44011, EJB05_44043, EJB05_44085, EJB05_44104, EJB05_44131, EJB05_44132, EJB05_44145, EJB05_44168,
EJB05_44208, EJB05_44228, EJB05_44244, EJB05_44280, EJB05_44314, EJB05_44385, EJB05_44462, EJB05_44491, EJB05_44531, EJB05_44534, EJB05_44809, EJB05_44833, EJB05_44854, EJB05_44889, EJB05_44896, EJB05_44897, EJB05_44902, EJB05_44908, EJB05_45035, EJB05_45050, EJB05_45077, EJB05_45148, EJB05_45231, EJB05_45245, EJB05_45258,
EJB05_45523, EJB05_45530, EJB05_45755, EJB05_45759, EJB05_45786, EJB05_45797, EJB05_45865, EJB05_45954, EJB05_45960, EJB05_45970, EJB05_46001, EJB05_46004, EJB05_46019, EJB05_46033, EJB05_46040, EJB05_46041, EJB05_46051, EJB05_46066, EJB05_46102, EJB05_46121, EJB05_46191, EJB05_46347, EJB05_46356, EJB05_46357, EJB05_46362,
EJB05_46437, EJB05_46568, EJB05_46762, EJB05_46799, EJB05_46805, EJB05_46966, EJB05_47065, EJB05_47174, EJB05_47467, EJB05_47480, EJB05_47543, EJB05_47578, EJB05_47680, EJB05_47683, EJB05_47942, EJB05_47943, EJB05_47971, EJB05_47984, EJB05_48178, EJB05_48288, EJB05_48311, EJB05_48321, EJB05_48382, EJB05_48389, EJB05_48411,
EJB05_48412, EJB05_48413, EJB05_48414, EJB05_48415, EJB05_48432, EJB05_48433, EJB05_48436, EJB05_48437, EJB05_48438, EJB05_48440, EJB05_48446, EJB05_48454, EJB05_48455, EJB05_48665, EJB05_48819, EJB05_48849, EJB05_48858, EJB05_48893, EJB05_48902, EJB05_49390, EJB05_49456, EJB05_49457, EJB05_49458, EJB05_49548, EJB05_49549,
EJB05_49627, EJB05_49630, EJB05_49686, EJB05_49693, EJB05_49821, EJB05_49830, EJB05_49831, EJB05_49870, EJB05_49959, EJB05_49975, EJB05_49976, EJB05_50125, EJB05_50181, EJB05_50189, EJB05_50190, EJB05_50193, EJB05_50197, EJB05_50385, EJB05_50424, EJB05_50462, EJB05_50494, EJB05_50604, EJB05_50671, EJB05_50691, EJB05_50704,
EJB05_50709, EJB05_50732, EJB05_50734, EJB05_50778, EJB05_50779, EJB05_50780, EJB05_50781, EJB05_50950, EJB05_50960, EJB05_50971, EJB05_51049, EJB05_51064, EJB05_51068, EJB05_51080, EJB05_51098, EJB05_51119, EJB05_51216, EJB05_51258, EJB05_51297, EJB05_51304, EJB05_51342, EJB05_51457, EJB05_51461, EJB05_51471, EJB05_51497,
EJB05_51501, EJB05_51515, EJB05_51552, EJB05_51561, EJB05_51563, EJB05_51565, EJB05_51613, EJB05_51688, EJB05_51723, EJB05_51793, EJB05_51911, EJB05_51936, EJB05_51957, EJB05_51978, EJB05_52058, EJB05_52100, EJB05_52113, EJB05_52150, EJB05_52159, EJB05_52165, EJB05_52219, EJB05_52245, EJB05_52246, EJB05_52270, EJB05_52278,
EJB05_52280, EJB05_52281, EJB05_52305, EJB05_52367, EJB05_52368, EJB05_52377, EJB05_52378, EJB05_52379, EJB05_52380, EJB05_52439, EJB05_52457, EJB05_52459, EJB05_52536, EJB05_52565, EJB05_52580, EJB05_52590, EJB05_52687, EJB05_52778, EJB05_52813, EJB05_52814, EJB05_52901, EJB05_52908, EJB05_52967, EJB05_53018, EJB05_53060,
EJB05_53071, EJB05_53076, EJB05_53195, EJB05_53262, EJB05_53273, EJB05_53326, EJB05_53396, EJB05_53407, EJB05_53473, EJB05_53560, EJB05_53651, EJB05_53712, EJB05_53754, EJB05_53832, EJB05_53850, EJB05_53871, EJB05_53906, EJB05_53932, EJB05_54045, EJB05_54046, EJB05_54058, EJB05_54086, EJB05_54137, EJB05_54144, EJB05_54170,
EJB05_54183, EJB05_54184, EJB05_54194, EJB05_54248, EJB05_54312, EJB05_54325, EJB05_54348, EJB05_54352, EJB05_54353, EJB05_54482, EJB05_54532, EJB05_54636, EJB05_54643, EJB05_54650, EJB05_54707, EJB05_54722, EJB05_54836, EJB05_54839, EJB05_54904, EJB05_54950, EJB05_54999, EJB05_55072, EJB05_55120, EJB05_55128, EJB05_55130,
EJB05_55136, EJB05_55138, EJB05_55379, EJB05_55415, EJB05_55416, EJB05_55477, EJB05_55487, EJB05_55492, EJB05_55496, EJB05_55575, EJB05_55578, EJB05_55628, EJB05_55643, EJB05_55666, EJB05_55683, EJB05_55704, EJB05_55726, EJB05_55732, EJB05_55733, EJB05_55734, EJB05_55737, EJB05_55824, EJB05_55827, EJB05_55861, EJB05_55870,
EJB05_55908, EJB05_55973, EJB05_55976, EJB05_55987, EJB05_56007, EJB05_56083, EJB05_56264, EJB05_56309, EJB05_56347, EJB05_56387, EJB05_56407, EJB05_56479, EJB05_56581, EJB05_56583, EJB05_56584, EJB05_56585, EJB05_56621, EJB05_56685, EJB05_56753, EJB05_56758, EJB05_56763, EJB05_56808, EJB05_56868, EJB05_56872, EJB05_56887,
EJB05_56934, EJB05_57038, EJB05_57109, EJB05_57175, EJB05_57214, EJB05_57288, EJB05_57315, EJB05_57355, EJB05_57361, EJB05_57381, EJB05_57382, EJB05_57473, EJB05_57483, EJB05_57560, EJB05_57570, EJB05_57578, EJB05_57581, EJB05_57624, EJB05_57639, EJB05_57640, EJB05_57750, EJB05_57756, EJB05_57993, EJB05_57995, EJB05_58006,
EJB05_58025, EJB05_58087, EJB05_58121

Protein modification > ADP-ribosylation (4):
EJB05_12874 EJB05_03529 EJB05_21468 EJB05_30555

Protein modification > tyrosine sulfation (2):
EJB05_46156, EJB05_46130

Protein modification > S-nitrosylation (3):
EJB05_15504, EJB05_55106, EJB05_55113

Protein modification > S-glutathionylation (31):
EJB05_01297, EJB05_01298, EJB05_01299, EJB05_01300, EJB05_01302, EJB05_01303, EJB05_01310, EJB05_01311, EJB05_20566, EJB05_20762, EJB05_21419, EJB05_21426, EJB05_26165, EJB05_26167, EJB05_26168, EJB05_26169, EJB05_26170, EJB05_26171, EJB05_30480, EJB05_31023, EJB05_31031, EJB05_33087, EJB05_36515, EJB05_38817, EJB05_41813,
EJB05_47583, EJB05_50369, EJB05_52022, EJB05_52087, EJB05_56990, EJB05_56993

Protein modification > hydroxylation (12):
EJB05_37121, EJB05_04390, EJB05_57210, EJB05_19116, EJB05_19115, EJB05_36121, EJB05_03963, EJB05_22706, EJB05_23895, EJB05_50885, EJB05_04351, EJB05_14813

Identifier: 18
Child terms with annotated genes: Protein modification > glycosylation (104); Protein modification > methylation (6); Protein modification > targeting peptide maturation (52); Protein modification > cysteine disulfide formation (20); Protein modification > protein folding (52); Protein modification > acetylation (16); Protein modification > lipidation (46); Protein modification > phosphorylation (1378); Protein modification > ADP-ribosylation (4); Protein modification > tyrosine sulfation (2); Protein modification > S-nitrosylation (3); Protein modification > S-glutathionylation (31); Protein modification > hydroxylation (12)
